S-adenosyl-L-methionine biosynthesis in Serratia odorifera DSM 4582

Class: Amino-acid biosynthesis. Proteins placed by automatic annotation (unreviewed entries).

Sub-pathway: S-adenosyl-L-methionine from L-methionine
Step 1 of 1: methionine adenosyltransferase (EC 2.5.1.6). Genes: metK (HMPREF0758_2175, D4E1X5)
  L-methionine + ATP + H2O = S-adenosyl-L-methionine + phosphate + diphosphate [RHEA:21080]
